A KEGG organism pathway
Organism: Lactuca sativa (garden lettuce) (Eukaryotes > Plants > Eudicots > Daisy family)
Derived from the reference map by orthology, which does not show that the pathway is active here.

Genes
* 111886724: ISWI chromatin-remodeling complex ATPase CHR11 isoform X1 [K11654; EC 5.6.2.-]
* LOC111917504 (111917504): DNA polymerase II subunit B4 [K02326; EC 2.7.7.7]
* 111900051: WD-40 repeat-containing protein MSI4 [K10752]
* 111899630: WD-40 repeat-containing protein MSI3 [K10752]
* 111919237: WD-40 repeat-containing protein MSI1 [K10752]
* 111905598: WD-40 repeat-containing protein MSI4 [K10752]
* 111906842: WD-40 repeat-containing protein MSI4 [K10752]
* 111884307: WD-40 repeat-containing protein MSI2 [K10752]
* 111887781: WD-40 repeat-containing protein MSI1 [K10752]
* 111887786: WD-40 repeat-containing protein MSI1 [K10752]
* PKL (111909934): CHD3-type chromatin-remodeling factor PICKLE isoform X2 [K11643; EC 5.6.2.-]
* HDA6 (111889073): histone deacetylase 6 [K06067; EC 3.5.1.98]
* HD1 (111921090): histone deacetylase 19 [K06067; EC 3.5.1.98]
* HDA9 (111886088): histone deacetylase 9 [K06067; EC 3.5.1.98]
* BRM (111878467): ATP-dependent helicase BRM [K11647; EC 5.6.2.-]
* BSH (111914213): chromatin structure-remodeling complex protein BSH isoform X1 [K11648]
* SWI3A (111895352): SWI/SNF complex subunit SWI3A [K11649]
* SWI3C (111895694): SWI/SNF complex subunit SWI3C isoform X1 [K11649]
* CHB3 (111895751): SWI/SNF complex subunit SWI3D [K11649]
* SWI3B (111876607): SWI/SNF complex subunit SWI3B [K11649]
* 111889052: SWI/SNF complex component SNF12 homolog [K11650]
* 111921432: SWI/SNF complex component SNF12 homolog [K11650]
* 111920153: SWI/SNF complex component SNF12 homolog [K11650]
* ARP4 (111885762): actin-related protein 4 [K11340]
* 111889344: uncharacterized protein LOC111889344 [K22184]
* 111921237: uncharacterized protein LOC111921237 [K22184]
* 111905541: uncharacterized protein LOC111905541 [K22184]
* 111883583: uncharacterized protein LOC111883583 [K22184]
* INO80 (111889564): chromatin-remodeling ATPase INO80 isoform X1 [K11665; EC 5.6.2.-]
* 111913478: protein EIN6 ENHANCER isoform X1 [K11667]
* 111921044: uncharacterized protein LOC111921044 [K11671]
* UCH2 (111908451): ubiquitin carboxyl-terminal hydrolase 2 [K05610; EC 3.4.19.12]
* RIN1 (111899873): ruvB-like protein 1 [K04499; EC 5.6.2.4]
* 111919518: uncharacterized protein LOC111919518 [K11338; EC 5.6.2.3]
* ARP5 (111885173): actin-related protein 5 isoform X1 [K11672]
* ARP9 (111888092): actin-related protein 9 [K11673]
* PIE1 (111914911): protein PHOTOPERIOD-INDEPENDENT EARLY FLOWERING 1 isoform X1 [K11661; EC 5.6.2.-]
* 111887330: SWR1-complex protein 4 [K11324]
* 111903752: transcription initiation factor TFIID subunit 14b [K11341]
* SWC2 (111916321): SWR1 complex subunit 2 isoform X1 [K11664]
* 111895500: histone H2A [K11251]
* 111889847: probable histone H2A variant 3 [K11251]
* 111896166: histone H2A.6 [K11251]
* 111897053: histone H2A [K11251]
* 111897058: histone H2A [K11251]
* 111897059: histone H2A [K11251]
* 111890199: probable histone H2A variant 3 [K11251]
* 111915113: probable histone H2A variant 3 [K11251]
* 111910228: probable histone H2A variant 3 [K11251]
* 111912728: histone H2A.6 [K11251]
* 111912729: probable histone H2A.2 [K11251]
* 111916137: probable histone H2AXb [K11251]
* 111905181: probable histone H2A.3 [K11251]
* 111911726: histone H2A [K11251]
* 111903720: histone H2A.1 [K11251]
* 111903722: histone H2A.1 [K11251]
* 111903723: histone H2A.1 [K11251]
* 111909447: histone H2A [K11251]
* 111909488: probable histone H2A variant 3 [K11251]
* 111921691: probable histone H2A variant 3 [K11251]
* 111901047: probable histone H2AXb [K11251]
* 111882620: probable histone H2A variant 3 [K11251]
* 111883510: histone H2A [K11251]
* 111884542: histone H2A.1 [K11251]
* 111884544: histone H2A.1 [K11251]
* 111886446: probable histone H2AXa [K11251]
* 111886451: histone H2AX [K11251]
* 111887213: probable histone H2A variant 3 [K11251]
* 111887456: histone H2A [K11251]
* ARP6 (111881879): actin-related protein 6 [K11662]
* SEF (111877500): SWR1 complex subunit 6 [K11663]
* LOC111913357 (111913357): transcription-associated protein 1 [K08874]
* 111896356: protein MRG1 [K11339]
* 111902747: protein MRG1 isoform X1 [K11339]
* 111879101: uncharacterized protein LOC111879101 [K11322]
* 111918336: uncharacterized protein LOC111918336 [K11344]
* 111883321: uncharacterized protein LOC111883321 [K11344]

The pathway described above: ATP-dependent chromatin remodeling - Lactuca sativa (garden lettuce)
KEGG pathway lsv03082
Class: Genetic Information Processing > Chromosome
